Acyl-CoA hydrolysis in Haemonchus contortus
Subsystem of Haecon_GEMv07 (haecon-GEM), a genome-scale metabolic model of Haemonchus contortus. It holds 60 reactions and 3 genes.

reaction | equation | compartment | EC | gene rule | PMID
Lauroyl-CoA hydrolase | H2O + lauroyl-CoA => CoA + H+ + lauric acid | cytosol | - | V3C99_013198 | -
Tridecanoyl-CoA hydrolase | H2O + tridecanoyl-CoA => CoA + H+ + tridecylic acid | cytosol | - | V3C99_013198 | -
Myristoyl-CoA hydrolase | H2O + myristoyl-CoA => CoA + H+ + myristic acid | cytosol | - | V3C99_013198 | -
(9E)-tetradecenoyl-CoA hydrolase | (9E)-tetradecenoyl-CoA + H2O => (9E)-tetradecenoic acid + CoA + H+ | cytosol | - | V3C99_013198 | -
(7Z)-tetradecenoyl-CoA hydrolase | (7Z)-tetradecenoyl-CoA + H2O => (7Z)-tetradecenoic acid + CoA + H+ | cytosol | - | V3C99_013198 | -
5-tetradecenoyl-CoA hydrolase | 5-tetradecenoyl-CoA + H2O => CoA + H+ + physeteric acid | cytosol | - | V3C99_013198 | -
Pentadecanoyl-CoA hydrolase | H2O + pentadecanoyl-CoA => CoA + H+ + pentadecylic acid | cytosol | - | V3C99_013198 | -
Palmitoyl-CoA hydrolase | H2O + palmitoyl-CoA => CoA + H+ + palmitate | cytosol | - | V3C99_013198 | -
Palmitoleoyl-CoA hydrolase | H2O + palmitoleoyl-CoA => CoA + H+ + palmitolate | cytosol | - | V3C99_013198 | -
7-hexadecenoyl-CoA hydrolase | 7-hexadecenoyl-CoA + H2O => 7-palmitoleic acid + CoA + H+ | cytosol | - | V3C99_013198 | -
Heptadecanoyl-CoA hydrolase | H2O + heptadecanoyl-CoA => CoA + H+ + margaric acid | cytosol | - | V3C99_013198 | -
(10Z)-heptadecenoyl-CoA hydrolase | (10Z)-heptadecenoyl-CoA + H2O => (10Z)-heptadecenoic acid + CoA + H+ | cytosol | - | V3C99_013198 | -
9-heptadecenoyl-CoA hydrolase | 9-heptadecenoyl-CoA + H2O => 9-heptadecylenic acid + CoA + H+ | cytosol | - | V3C99_013198 | -
Stearoyl-CoA hydrolase | H2O + stearoyl-CoA => CoA + H+ + stearate | cytosol | - | V3C99_013198 | 10092594, 9153233, 16103133, 16940157, 10578051
(13Z)-octadecenoyl-CoA hydrolase | (13Z)-octadecenoyl-CoA + H2O => (13Z)-octadecenoic acid + CoA + H+ | cytosol | - | V3C99_013198 | -
Cis-vaccenoyl-CoA hydrolase | cis-vaccenoyl-CoA + H2O => cis-vaccenic acid + CoA + H+ | cytosol | - | V3C99_013198 | -
Oleoyl-CoA hydrolase | H2O + oleoyl-CoA => CoA + H+ + oleate | cytosol | - | V3C99_013198 | -
(9E)-octadecenoyl-CoA hydrolase | (9E)-octadecenoyl-CoA + H2O => CoA + elaidate + H+ | cytosol | - | V3C99_013198 | -
(7Z)-octadecenoyl-CoA hydrolase | (7Z)-octadecenoyl-CoA + H2O => (7Z)-octadecenoic acid + CoA + H+ | cytosol | - | V3C99_013198 | -
(6Z,9Z)-octadecadienoyl-CoA hydrolase | (6Z,9Z)-octadecadienoyl-CoA + H2O => (6Z,9Z)-octadecadienoic acid + CoA + H+ | cytosol | - | V3C99_013198 | -
Nonadecanoyl-CoA hydrolase | H2O + nonadecanoyl-CoA => CoA + H+ + nonadecylic acid | cytosol | - | V3C99_017659 | -
Eicosanoyl-CoA hydrolase | eicosanoyl-CoA + H2O => CoA + eicosanoate + H+ | cytosol | - | V3C99_017659 | 10092594, 9153233, 16103133, 16940157, 10578051
(13Z)-eicosenoyl-CoA hydrolase | (13Z)-eicosenoyl-CoA + H2O => (13Z)-eicosenoic acid + CoA + H+ | cytosol | - | V3C99_017659 | -
(11Z)-eicosenoyl-CoA hydrolase | (11Z)-eicosenoyl-CoA + H2O => cis-gondoic acid + CoA + H+ | cytosol | - | V3C99_017659 | -
9-eicosenoyl-CoA hydrolase | 9-eicosenoyl-CoA + H2O => 9-eicosenoic acid + CoA + H+ | cytosol | - | V3C99_017659 | -
(8Z,11Z)-eicosadienoyl-CoA hydrolase | (8Z,11Z)-eicosadienoyl-CoA + H2O => 8,11-eicosadienoic acid + CoA + H+ | cytosol | - | V3C99_017659 | -
(5Z,8Z,11Z)-eicosatrienoyl-CoA hydrolase | (5Z,8Z,11Z)-eicosatrienoyl-CoA + H2O => CoA + H+ + mead acid | cytosol | - | V3C99_017659 | -
Heneicosanoyl-CoA hydrolase | H2O + heneicosanoyl-CoA => CoA + H+ + heneicosanoic acid | cytosol | - | V3C99_017659 | -
Docosanoyl-CoA hydrolase | docosanoyl-CoA + H2O => behenic acid + CoA + H+ | cytosol | - | V3C99_017659 | 10092594, 9153233, 16103133, 16940157, 10578051
(13Z)-docosenoyl-CoA hydrolase | (13Z)-docosenoyl-CoA + H2O => cis-erucic acid + CoA + H+ | cytosol | - | V3C99_017659 | -
(11Z)-docosenoyl-CoA hydrolase | (11Z)-docosenoyl-CoA + H2O => cis-cetoleic acid + CoA + H+ | cytosol | - | V3C99_017659 | -
Tricosanoyl-CoA hydrolase | H2O + tricosanoyl-CoA => CoA + H+ + tricosanoic acid | cytosol | - | V3C99_017659 | -
Tetracosenoyl-CoA hydrolase | H2O + tetracosanoyl-CoA => CoA + H+ + lignocerate | cytosol | - | V3C99_017659 | 10092594, 9153233, 16103133, 16940157, 10578051
(15Z)-tetracosenoyl-CoA hydrolase | (15Z)-tetracosenoyl-CoA + H2O => CoA + H+ + nervonic acid | cytosol | - | V3C99_017659 | -
Hexacosanoyl-CoA hydrolase | H2O + hexacosanoyl-CoA => cerotic acid + CoA + H+ | cytosol | - | V3C99_017659 | -
Hexacosenoyl-CoA hydrolase | H2O + hexacosenoyl-CoA => CoA + H+ + ximenic acid | cytosol | - | V3C99_017659 | -
(8Z,11Z,14Z,17Z)-eicosatetraenoyl-CoA hydrolase | (8Z,11Z,14Z,17Z)-eicosatetraenoyl-CoA + H2O => CoA + H+ + omega-3-arachidonic acid | cytosol | - | V3C99_017659 | -
(5Z,8Z,11Z,14Z,17Z)-eicosapentaenoyl-CoA hydrolase | (5Z,8Z,11Z,14Z,17Z)-eicosapentaenoyl-CoA + H2O => CoA + EPA + H+ | cytosol | - | V3C99_017659 | -
(7Z,10Z,13Z,16Z,19Z)-docosapentaenoyl-CoA hydrolase | (7Z,10Z,13Z,16Z,19Z)-docosapentaenoyl-CoA + H2O => CoA + DPA + H+ | cytosol | - | V3C99_017659 | -
(9Z,12Z,15Z,18Z,21Z)-tetracosapentaenoyl-CoA hydrolase | (9Z,12Z,15Z,18Z,21Z)-tetracosapentaenoyl-CoA + H2O => (9Z,12Z,15Z,18Z,21Z)-TPA + CoA + H+ | cytosol | - | V3C99_017659 | -
(6Z,9Z,12Z,15Z,18Z,21Z)-tetracosahexaenoyl-CoA hydrolase | (6Z,9Z,12Z,15Z,18Z,21Z)-tetracosahexaenoyl-CoA + H2O => (6Z,9Z,12Z,15Z,18Z,21Z)-THA + CoA + H+ | cytosol | - | V3C99_017659 | -
(4Z,7Z,10Z,13Z,16Z,19Z)-docosahexaenoyl-CoA hydrolase | (4Z,7Z,10Z,13Z,16Z,19Z)-docosahexaenoyl-CoA + H2O => CoA + DHA + H+ | cytosol | - | V3C99_017659 | -
13,16,19-docosatrienoyl-CoA hydrolase | 13,16,19-docosatrienoyl-CoA + H2O => 13,16,19-docosatrienoic acid + CoA + H+ | cytosol | - | V3C99_017659 | -
10,13,16,19-docosatetraenoyl-CoA hydrolase | 10,13,16,19-docosatetraenoyl-CoA + H2O => 10,13,16,19-docosatetraenoic acid + CoA + H+ | cytosol | - | V3C99_017659 | -
12,15,18,21-tetracosatetraenoyl-CoA hydrolase | 12,15,18,21-tetracosatetraenoyl-CoA + H2O => 12,15,18,21-tetracosatetraenoic acid + CoA + H+ | cytosol | - | V3C99_017659 | -
Linoleoyl-CoA hydrolase | H2O + linoleoyl-CoA => CoA + H+ + linoleate | cytosol | - | V3C99_013198 | -
Gamma-linolenoyl-CoA hydrolase | gamma-linolenoyl-CoA + H2O => CoA + gamma-linolenate + H+ | cytosol | - | V3C99_013198 | -
Dihomo-gamma-linolenoyl-CoA hydrolase | dihomo-gamma-linolenoyl-CoA + H2O => CoA + dihomo-gamma-linolenate + H+ | cytosol | - | V3C99_013198 | -
Arachidonyl-CoA hydrolase | arachidonyl-CoA + H2O => arachidonate + CoA + H+ | cytosol | - | V3C99_013198 | -
(7Z,10Z,13Z,16Z)-docosatetraenoyl-CoA hydrolase | (7Z,10Z,13Z,16Z)-docosatetraenoyl-CoA + H2O => adrenic acid + CoA + H+ | cytosol | - | V3C99_017659 | -
(9Z,12Z,15Z,18Z)-tetracosatetraenoyl-CoA hydrolase | (9Z,12Z,15Z,18Z)-tetracosatetraenoyl-CoA + H2O => (9Z,12Z,15Z,18Z)-TTA + CoA + H+ | cytosol | - | V3C99_017659 | -
(6Z,9Z,12Z,15Z,18Z)-tetracosapentaenoyl-CoA hydrolase | (6Z,9Z,12Z,15Z,18Z)-tetracosapentaenoyl-CoA + H2O => (6Z,9Z,12Z,15Z,18Z)-TPA + CoA + H+ | cytosol | - | V3C99_017659 | -
(4Z,7Z,10Z,13Z,16Z)-docosapentaenoyl-CoA hydrolase | (4Z,7Z,10Z,13Z,16Z)-docosapentaenoyl-CoA + H2O => (4Z,7Z,10Z,13Z,16Z)-DPA + CoA + H+ | cytosol | - | V3C99_017659 | -
(11Z,14Z)-eicosadienoyl-CoA hydrolase | (11Z,14Z)-eicosadienoyl-CoA + H2O => (11Z,14Z)-eicosadienoic acid + CoA + H+ | cytosol | - | V3C99_017659 | -
(13Z,16Z)-docosadienoyl-CoA hydrolase | (13Z,16Z)-docosadienoyl-CoA + H2O => (13Z,16Z)-docosadienoic acid + CoA + H+ | cytosol | - | V3C99_017659 | -
10,13,16-docosatrienoyl-CoA hydrolase | 10,13,16-docosatrienoyl-CoA + H2O => 10,13,16-docosatriynoic acid + CoA + H+ | cytosol | - | V3C99_017659 | -
Propanoyl-CoA hydrolase (peroxisomal) | H2O + propanoyl-CoA => CoA + H+ + propanoate | peroxisome | - | V3C99_015552 | 11013297
Acetyl-CoA hydrolase (peroxisomal) | acetyl-CoA + H2O => acetate + CoA + H+ | peroxisome | - | V3C99_015552 | 10092594, 16756494
Formyl-CoA hydrolase | formyl-CoA + H2O => CoA + formate + H+ | peroxisome | - | - | 9166898
Formyl-CoA hydrolase | formyl-CoA + H2O => CoA + formate + H+ | cytosol | - | - | 9166898